Starch and sucrose metabolism - Methanoculleus submarinus
KEGG pathway msum00500
Organism: Methanoculleus submarinus (Prokaryotes > Archaea > Methanobacteriota > Methanoculleus)
Genes are placed on KEGG's reference pathway by orthology. The organism may not use every step.
Class: Metabolism > Carbohydrate metabolism

[Glycogen degradation, glycogen => glucose-6P (module M00855, partly present)]
1) Starch => D-Glucose 1-phosphate. Starch + Orthophosphate <=> Amylose + D-Glucose 1-phosphate (R02111, EC 2.4.1.1). Catalysed by glycogen phosphorylase: glgP (OH143_00545), glgP (OH143_06675); 4-alpha-glucanotransferase: malQ (OH143_00550), malQ (OH143_11995).
2) D-Glucose 1-phosphate <=> D-Glucose 6-phosphate (R08639, EC 5.4.2.2). Catalysed by phosphomannomutase / phosphoglucomutase: glmM (OH143_10490).

[Further reactions]
* Amylose <=> Starch (R02110, EC 2.4.1.18). Catalysed by 1,4-alpha-glucan branching enzyme: glgB (OH143_00560).
* D-Glucose => D-Glucose 6-phosphate. ATP + D-Glucose <=> ADP + D-Glucose 6-phosphate (R00299, EC 2.7.1.2). Catalysed by glucokinase: OH143_06710.
* D-Glucose + ADP-glucose => alpha,alpha-Trehalose. ADP-glucose + D-Glucose <=> alpha,alpha-Trehalose + ADP (R08946, EC 2.4.1.245). Catalysed by trehalose synthase: OH143_00180, OH143_03030, OH143_04385.
* D-Glucose + UDP-glucose => alpha,alpha-Trehalose. UDP-glucose + D-Glucose <=> alpha,alpha-Trehalose + UDP (R11306, EC 2.4.1.245). Catalysed by trehalose synthase: OH143_00180, OH143_03030, OH143_04385.
* D-Glucose 6-phosphate <=> D-Fructose 6-phosphate (R00771, EC 5.3.1.9). Catalysed by glucose-6-phosphate isomerase, archaeal: OH143_09140.
* UDP-glucose + D-Glucose 6-phosphate => alpha,alpha'-Trehalose 6-phosphate. UDP-glucose + alpha-D-Glucose 6-phosphate <=> UDP + alpha,alpha'-Trehalose 6-phosphate (R02737, EC 2.4.1.15). Catalysed by trehalose 6-phosphate synthase/phosphatase: OH143_05360.
* alpha,alpha'-Trehalose 6-phosphate => alpha,alpha-Trehalose. alpha,alpha'-Trehalose 6-phosphate + H2O <=> alpha,alpha-Trehalose + Orthophosphate (R02778, EC 3.1.3.12). Catalysed by trehalose 6-phosphate synthase/phosphatase: OH143_05360.
* Starch <=> Dextrin + Maltose (R02112, EC 3.2.1.1). Catalysed by alpha-amylase: OH143_00570.
* Maltose => D-Glucose + Amylose. Amylose + n D-Glucose <=> n Maltose (R05196, EC 2.4.1.25). Catalysed by 4-alpha-glucanotransferase: malQ.
* Maltodextrin => Maltose. Maltodextrin + H2O <=> Maltose (R11262, EC 3.2.1.1). Catalysed by alpha-amylase: OH143_00570.

[Compounds on the reference map, across all species]
UDP-glucose; D-Glucose; D-Fructose 6-phosphate; Sucrose; D-Glucose 6-phosphate; D-Fructose; D-Glucose 1-phosphate; Cellobiose; Maltose; Isomaltose; Starch; Dextran; GDP-glucose; ADP-glucose; CDP-glucose; beta-D-Glucose 1-phosphate; alpha,alpha'-Trehalose 6-phosphate; Amylose; Dextrin; Cellulose; beta-D-Glucoside; 1,3-beta-D-Glucan; Cyclomaltodextrin; alpha,alpha-Trehalose; alpha-D-Glucose 1,6-bisphosphate; Levanbiose; Cellodextrin; Maltodextrin; Sucrose 6'-phosphate; Maltose 6'-phosphate; (2,1-beta-D-Fructosyl)n; 6-Phospho-beta-D-glucosyl-(1,4)-D-glucose; 3-Ketosucrose; Levan; 1-alpha-D-[(1->4)-alpha-D-Glucosyl](n-1)-alpha-D-glucopyranoside; Sucrose 6-phosphate; alpha-Maltose 1-phosphate

[Related pathways]
* Glycolysis / Gluconeogenesis; Amino sugar and nucleotide sugar metabolism
